NAD(+) biosynthesis in Thermosipho atlanticus DSM 15807

Class: Cofactor biosynthesis. Proteins placed by automatic annotation (unreviewed entries).

Sub-pathway: nicotinate D-ribonucleotide from nicotinate
Step 1 of 1: nicotinate phosphoribosyltransferase (EC 6.3.4.21). Genes: SAMN02745199_0916 (A0A1M5SJL1)
  5-phospho-alpha-D-ribose 1-diphosphate + nicotinate + ATP + H2O = nicotinate beta-D-ribonucleotide + ADP + phosphate + diphosphate [RHEA:36163]

Sub-pathway: deamido-NAD(+) from nicotinate D-ribonucleotide
Step 1 of 1: nicotinate-nucleotide adenylyltransferase (EC 2.7.7.18). Genes: nadD (SAMN02745199_1520, A0A1M5TWH0)
  nicotinate beta-D-ribonucleotide + ATP + H(+) = deamido-NAD(+) + diphosphate [RHEA:22860]

Sub-pathway: NAD(+) from deamido-NAD(+) (L-Gln route)
Step 1 of 1: NAD(+) synthase (glutamine-hydrolyzing) (EC 6.3.5.1). Genes: nadE (SAMN02745199_0251, A0A1M5QZN3)
  deamido-NAD(+) + L-glutamine + ATP + H2O = L-glutamate + AMP + diphosphate + NAD(+) + H(+) [RHEA:24384]

Sub-pathway: NAD(+) from deamido-NAD(+) (ammonia route)
Step 1 of 1: NAD(+) synthase (EC 6.3.1.5). Genes: nadE (SAMN02745199_0780, A0A1M5S3E7)
  deamido-NAD(+) + NH4(+) + ATP = AMP + diphosphate + NAD(+) + H(+) [RHEA:21188]
